MapMan bin: Protein modification > lipidation > glycophosphatidylinositol (GPI) anchor addition > GPI pre-assembly > GPI N-acetylglucosamine transferase complex > component PIG-A
Species: Coffea canephora
Database: MapMan bin assignment (PLAZA 5.0)
Identifier: 18.3.4.1.1.1
Parent bin: Protein modification > lipidation > glycophosphatidylinositol (GPI) anchor addition > GPI pre-assembly > GPI N-acetylglucosamine transferase complex

Genes assigned to this bin (1):
- Cc01_g10730
